A KEGG organism pathway
Organism: Desulforamulus ferrireducens (Prokaryotes > Bacteria > Clostridia > Desulforamulus)
Genes are placed on KEGG's reference pathway by orthology. The organism may not use every step.

Reaction sequence 1:
1. Acetyl-CoA <=> Acetyl phosphate. Acetyl-CoA + Orthophosphate <=> CoA + Acetyl phosphate (R00230, EC 2.3.1.8). Catalysed by putative phosphotransacetylase: B0537_10490.
2. Acetyl phosphate <=> Acetate. ATP + Acetate <=> ADP + Acetyl phosphate (R00315, EC 2.7.2.1). Catalysed by acetate kinase: B0537_10485.

Further reactions:
* Sulfoacetaldehyde => Acetyl phosphate + Sulfite. Sulfoacetaldehyde + Orthophosphate <=> Acetyl phosphate + Sulfite (R05651, EC 2.3.3.15). Catalysed by sulfoacetaldehyde acetyltransferase: B0537_01425.
* 2-Hydroxyethanesulfonate => Acetaldehyde. 2-Hydroxyethanesulfonate <=> Acetaldehyde + Sulfite (R12763, EC 4.4.1.38). Catalysed by isethionate sulfite-lyase: B0537_01450; isethionate sulfite-lyase activating enzyme: B0537_01455.
* L-Alanine <=> Pyruvate. L-Alanine + NAD+ + H2O <=> Pyruvate + Ammonia + NADH + H+ (R00396, EC 1.4.1.1). Catalysed by alanine dehydrogenase: B0537_14215.

This pathway is Taurine and hypotaurine metabolism - Desulforamulus ferrireducens.
KEGG pathway dfg00430
Class: Metabolism > Metabolism of other amino acids

Modules complete in this genome:
* Phosphate acetyltransferase-acetate kinase pathway, acetyl-CoA => acetate (M00579)
